GDP-alpha-D-mannose biosynthesis in Pseudomonas orientalis

Class: Nucleotide-sugar biosynthesis. Proteins placed by automatic annotation (unreviewed entries).

Sub-pathway: GDP-alpha-D-mannose from alpha-D-mannose 1-phosphate (GTP route)
Step 1 of 1: mannose-1-phosphate guanylyltransferase (EC 2.7.7.13); mannose-6-phosphate isomerase (EC 5.3.1.8). Genes: SAMN04490197_4903 (A0A0R2ZTR7), SAMN04490197_0022 (A0A1H2DU03)
  alpha-D-mannose 1-phosphate + GTP + H(+) = GDP-alpha-D-mannose + diphosphate [RHEA:15229]
  D-mannose 6-phosphate = D-fructose 6-phosphate [RHEA:12356]
